L-lysine biosynthesis via DAP pathway in Campylobacter ureolyticus ACS-301-V-Sch3b

Class: Amino-acid biosynthesis. Proteins placed by automatic annotation (unreviewed entries).

Sub-pathway: (S)-tetrahydrodipicolinate from L-aspartate
Step 1 of 4: aspartate kinase (EC 2.7.2.4). Genes: HMPREF9309_01170 (S3YHJ1)
  L-aspartate + ATP = 4-phospho-L-aspartate + ADP [RHEA:23776]
Step 2 of 4: aspartate-semialdehyde dehydrogenase (EC 1.2.1.11). Genes: asd (HMPREF9309_01323, S3XRV5)
  L-aspartate 4-semialdehyde + phosphate + NADP(+) = 4-phospho-L-aspartate + NADPH + H(+) [RHEA:24284]
Step 3 of 4: 4-hydroxy-tetrahydrodipicolinate synthase (EC 4.3.3.7). Genes: dapA (HMPREF9309_01251, S3XD38)
  L-aspartate 4-semialdehyde + pyruvate = (2S,4S)-4-hydroxy-2,3,4,5-tetrahydrodipicolinate + H2O + H(+) [RHEA:34171]
Step 4 of 4: 4-hydroxy-tetrahydrodipicolinate reductase (EC 1.17.1.8). Genes: dapB (HMPREF9309_00458, S3XI86)
  (S)-2,3,4,5-tetrahydrodipicolinate + NADP(+) + H2O = (2S,4S)-4-hydroxy-2,3,4,5-tetrahydrodipicolinate + NADPH + H(+) [RHEA:35331]
  (S)-2,3,4,5-tetrahydrodipicolinate + NAD(+) + H2O = (2S,4S)-4-hydroxy-2,3,4,5-tetrahydrodipicolinate + NADH + H(+) [RHEA:35323]

Sub-pathway: LL-2,6-diaminopimelate from (S)-tetrahydrodipicolinate (succinylase route)
Step 3 of 3: succinyl-diaminopimelate desuccinylase (EC 3.5.1.18). Genes: HMPREF9309_00159 (S3YPC2)
  N-succinyl-(2S,6S)-2,6-diaminopimelate + H2O = (2S,6S)-2,6-diaminopimelate + succinate [RHEA:22608]

Sub-pathway: DL-2,6-diaminopimelate from LL-2,6-diaminopimelate
Step 1 of 1: diaminopimelate epimerase (EC 5.1.1.7). Genes: dapF (HMPREF9309_00379, S3XGW5)
  (2S,6S)-2,6-diaminopimelate = meso-2,6-diaminopimelate [RHEA:15393]

Sub-pathway: L-lysine from DL-2,6-diaminopimelate
Step 1 of 1: diaminopimelate decarboxylase (EC 4.1.1.20). Genes: lysA (HMPREF9309_00643, S3XE77)
  meso-2,6-diaminopimelate + H(+) = L-lysine + CO2 [RHEA:15101]

Not placed at a step:
Other members. Genes: HMPREF9309_01534 (S3YG78)
